Phosphatidylinositol phosphate biosynthesis in Fregetta grallaria

Class: Phospholipid metabolism. Proteins placed by automatic annotation (unreviewed entries).

Member: phosphatidylinositol-4,5-bisphosphate 3-kinase (EC 2.7.1.153); non-specific serine/threonine protein kinase (EC 2.7.11.1); phosphatidylinositol 3-kinase (EC 2.7.1.137); phosphatidylinositol-4-phosphate 3-kinase (EC 2.7.1.154). Genes: Pik3cg (FREGRA_R09750, A0A7L3YVR1)
  a 1,2-diacyl-sn-glycero-3-phospho-(1D-myo-inositol-4,5-bisphosphate) + ATP = a 1,2-diacyl-sn-glycero-3-phospho-(1D-myo-inositol-3,4,5-trisphosphate) + ADP + H(+) [RHEA:21292]
  L-seryl-[protein] + ATP = O-phospho-L-seryl-[protein] + ADP + H(+) [RHEA:17989]
  a 1,2-diacyl-sn-glycero-3-phospho-(1D-myo-inositol) + ATP = a 1,2-diacyl-sn-glycero-3-phospho-(1D-myo-inositol-3-phosphate) + ADP + H(+) [RHEA:12709]
  a 1,2-diacyl-sn-glycero-3-phospho-(1D-myo-inositol 4-phosphate) + ATP = a 1,2-diacyl-sn-glycero-3-phospho-(1D-myo-inositol-3,4-bisphosphate) + ADP + H(+) [RHEA:18373]
Member: phosphatidylinositol-4,5-bisphosphate 3-kinase (EC 2.7.1.153); phosphatidylinositol 3-kinase (EC 2.7.1.137). Genes: Pik3cd (FREGRA_R01986, A0A7L3YJF5)
  a 1,2-diacyl-sn-glycero-3-phospho-(1D-myo-inositol-4,5-bisphosphate) + ATP = a 1,2-diacyl-sn-glycero-3-phospho-(1D-myo-inositol-3,4,5-trisphosphate) + ADP + H(+) [RHEA:21292]
  1-octadecanoyl-2-(5Z,8Z,11Z,14Z)-eicosatetraenoyl-sn-glycero-3-phospho-1D-myo-inositol 4,5-bisphosphate + ATP = 1-octadecanoyl-2-(5Z,8Z,11Z,14Z-eicosatetraenoyl)-sn-glycero-3-phospho-(1D-myo-inositol 3,4,5-triphosphate) + ADP + H(+) [RHEA:43396]
  a 1,2-diacyl-sn-glycero-3-phospho-(1D-myo-inositol) + ATP = a 1,2-diacyl-sn-glycero-3-phospho-(1D-myo-inositol-3-phosphate) + ADP + H(+) [RHEA:12709]
